L-lysine degradation via saccharopine pathway in Congregibacter litoralis KT71

Class: Amino-acid degradation. Proteins placed by automatic annotation (unreviewed entries).

Sub-pathway: glutaryl-CoA from L-lysine
Step 6 of 6: dihydrolipoyllysine-residue succinyltransferase (EC 2.3.1.61). Genes: KT71_16451 (A4A3K5)
  N(6)-[(R)-dihydrolipoyl]-L-lysyl-[protein] + succinyl-CoA = N(6)-[(R)-S(8)-succinyldihydrolipoyl]-L-lysyl-[protein] + CoA [RHEA:15213]
